# Secondary metabolism > terpenoids > methylerythritol phosphate (MEP) pathway > 1-deoxy-d-xylulose 5-phosphate import

Organism: Sorghum bicolor
Source: MapMan bin assignment (PLAZA 5.0)

Secondary metabolism > terpenoids > methylerythritol phosphate (MEP) pathway > 1-deoxy-d-xylulose 5-phosphate import > D-xylulose kinase (2):
LOC8063547, LOC8071527

Identifier: 9.1.2.1
Parent bin: Secondary metabolism > terpenoids > methylerythritol phosphate (MEP) pathway
Child terms with annotated genes: Secondary metabolism > terpenoids > methylerythritol phosphate (MEP) pathway > 1-deoxy-d-xylulose 5-phosphate import > D-xylulose kinase (2)
